A KEGG organism pathway
Organism: Vibrio mediterranei (Prokaryotes > Bacteria > other Gammaproteobacteria > Vibrio)
The steps and any description are KEGG's general ones. This genome's genes are matched to them by orthology.

Reaction sequence 1 (genes listed for only part of it)
(1) Triacylglycerol => 1,2-Diacyl-sn-glycerol. Triacylglycerol + H2O <=> 1,2-Diacyl-sn-glycerol + Fatty acid (R02250, EC 3.1.1.3). Catalysed by triacylglycerol lipase: BSZ05_18065.
(2) 1,2-Diacyl-sn-glycerol => 1-Acylglycerol. 1,2-Diacyl-sn-glycerol + H2O <=> 1-Acylglycerol + Fatty acid (R02687, EC 3.1.1.3). Catalysed by triacylglycerol lipase: BSZ05_18065.
(3) 1-Acylglycerol => Glycerol. Reaction R01351. No gene is listed for this step.

Further reactions
- sn-Glycerol 3-phosphate => 1-Acyl-sn-glycerol 3-phosphate. sn-Glycerol 3-phosphate + Acyl-CoA <=> 1-Acyl-sn-glycerol 3-phosphate + CoA (R00851, EC 2.3.1.15). Catalysed by glycerol-3-phosphate O-acyltransferase: BSZ05_05630.
- 1-Acyl-sn-glycerol 3-phosphate => Phosphatidate. Phosphatidate + CoA <=> 1-Acyl-sn-glycerol 3-phosphate + Acyl-CoA (R02241, EC 2.3.1.51). Catalysed by 1-acyl-sn-glycerol-3-phosphate acyltransferase: BSZ05_08330.
- D-Glucose 1-phosphate => UDP-glucose. UTP + D-Glucose 1-phosphate <=> Diphosphate + UDP-glucose (R00289, EC 2.7.7.9). Catalysed by UTP---glucose-1-phosphate uridylyltransferase: BSZ05_13740.
- Glycerol => sn-Glycerol 3-phosphate. ATP + Glycerol <=> ADP + sn-Glycerol 3-phosphate (R00847, EC 2.7.1.30). Catalysed by glycerol kinase: BSZ05_13040.
- Acyl phosphate + sn-Glycerol 3-phosphate => 1-Acyl-sn-glycerol 3-phosphate. Acyl phosphate + sn-Glycerol 3-phosphate <=> 1-Acyl-sn-glycerol 3-phosphate + Orthophosphate (R12241, EC 2.3.1.275). Catalysed by acyl phosphate:glycerol-3-phosphate acyltransferase: BSZ05_08865.
- 1,2-Diacyl-sn-glycerol => Phosphatidate. ATP + 1,2-Diacyl-sn-glycerol <=> ADP + Phosphatidate (R02240, EC 2.7.1.107). Catalysed by diacylglycerol kinase (ATP): BSZ05_11455.
- Digalactosyl-diacylglycerol => 1,2-Diacyl-3-beta-D-galactosyl-sn-glycerol. Digalactosyl-diacylglycerol + H2O <=> 1,2-Diacyl-3-beta-D-galactosyl-sn-glycerol + D-Galactose (R04470, EC 3.2.1.22). Catalysed by alpha-galactosidase: BSZ05_19555; alpha-galactosidase: BSZ05_00485, BSZ05_12540, BSZ05_13490.
- Glycerol <=> Glycerone. Glycerol + NAD+ <=> Glycerone + NADH + H+ (R01034, EC 1.1.1.6). Catalysed by glycerol dehydrogenase: gldA (BSZ05_23500).
- Glycerone => Glycerone phosphate. ATP + Glycerone <=> ADP + Glycerone phosphate (R01011, EC 2.7.1.29). Catalysed by glycerone kinase: BSZ05_25025.
- Glycerone => Glycerone phosphate. Phosphoenolpyruvate + Glycerone <=> Pyruvate + Glycerone phosphate (R01012, EC 2.7.1.121). Catalysed by phosphoenolpyruvate---glycerone phosphotransferase subunit DhaK: BSZ05_16675, BSZ05_23490, BSZ05_25030; phosphoenolpyruvate---glycerone phosphotransferase subunit DhaL: BSZ05_16670, BSZ05_23485, BSZ05_25035.
- D-Glycerate => 2-Phospho-D-glycerate. D-Glycerate + ATP <=> 2-Phospho-D-glycerate + ADP (R08572, EC 2.7.1.165). Catalysed by glycerate 2-kinase: BSZ05_08730.
- Acyl-[acyl-carrier protein] => Acyl phosphate. Acyl-[acyl-carrier protein] + Orthophosphate <=> Acyl phosphate + Acyl-carrier protein (R12240, EC 2.3.1.274). Catalysed by phosphate acyltransferase: BSZ05_11660.

The pathway described above: Glycerolipid metabolism - Vibrio mediterranei
KEGG pathway vsh00561
Class: Metabolism > Lipid metabolism
